Organism: Brachypodium distachyon
Source: MapMan bin assignment (PLAZA 5.0)

Genes assigned to this bin (1):
- LOC100840920 (3'-N-debenzoyl-2'-deoxytaxol N-benzoyltransferase-like)

MapMan bin: Cell wall organisation > lignin > monolignol conjugation and polymerization > p-coumaroyl-CoA:monolignol transferase (PMT)
Identifier: 21.6.2.1
Parent bin: Cell wall organisation > lignin > monolignol conjugation and polymerization
